Organism: Secale cereale
Source: MapMan bin assignment (PLAZA 5.0)

Genes assigned to this bin (2):
- GWHGASIY013271
- GWHGASIY042805

MapMan bin: Protein modification > phosphorylation > TKL protein kinase superfamily > protein kinase (C-Lectin)
Identifier: 18.4.1.27
Parent bin: Protein modification > phosphorylation > TKL protein kinase superfamily
